Organism: Prolemur simus. Proteins placed by automatic annotation (unreviewed entries).

Member: 3-hydroxyisobutyrate dehydrogenase (EC 1.1.1.31). Genes: HIBADH (A0A8C8ZQA3)
  3-hydroxy-2-methylpropanoate + NAD(+) = 2-methyl-3-oxopropanoate + NADH + H(+) [RHEA:17681]
Member: 3-hydroxyisobutyryl-CoA hydrolase (EC 3.1.2.4). Genes: HIBCH (A0A8C8YTF3)
  3-hydroxy-2-methylpropanoyl-CoA + H2O = 3-hydroxy-2-methylpropanoate + CoA + H(+) [RHEA:20888]

Pathway: L-valine degradation (amino-acid degradation) in Prolemur simus.
